Oxidative Phosphorylation in Vibrio natriegens NBRC 15636 = ATCC 14048 = DSM 759
Subsystem of modelc (27410/27410-2020-group-project-group-7_vibrio-natriegens), a genome-scale metabolic model of Vibrio natriegens NBRC 15636 = ATCC 14048 = DSM 759. It holds 39 reactions and 65 genes.
The model file names no subsystems; reactions are grouped by the subsystem or pathway that their identifiers have in BiGG, VMH, KEGG or MetaCyc, so a group may be only a fragment of its pathway.

1. ATP synthase (four protons for one ATP) (periplasm) (ATPS4rpp), EC 3.6.3.14
   ADP [cytosol] + Phosphate [cytosol] + 4 H+ [periplasm] → ATP [cytosol] + 3 H+ [cytosol] + H2O [cytosol]
   Genes: WP_020335243.1 or (WP_002540812.1 and WP_014233412.1 and WP_014233414.1) or (WP_014233411.1 and WP_014233412.1 and WP_014233413.1 and WP_014233414.1 and WP_014233417.1 and WP_020333565.1) or (WP_014233411.1 and WP_014233412.1 and WP_014233413.1 and WP_014233414.1 and WP_014233416.1 and WP_014233417.1 and WP_020333565.1) or (WP_014233411.1 and WP_014233412.1 and WP_014233413.1 and WP_014233414.1 and WP_014233416.1 and WP_014233417.1 and WP_014233418.1 and WP_020333565.1)

2. Cytochrome oxidase bd (ubiquinol-8: 2 protons) (CYTBD)
   2 H+ [cytosol] + 0.5 O2 [cytosol] + Ubiquinol-8 [cytosol] → H2O [cytosol] + Ubiquinone-8 [cytosol] + 2 H+ [extracellular space]
   Genes: WP_014231356.1 and WP_020332892.1

3. Cytochrome oxidase bd (ubiquinol-8: 2 protons) (periplasm) (CYTBDpp)
   2 H+ [cytosol] + 0.5 O2 [cytosol] + Ubiquinol-8 [cytosol] → H2O [cytosol] + Ubiquinone-8 [cytosol] + 2 H+ [periplasm]
   Genes: WP_020332892.1 or (WP_014231356.1 and WP_020332892.1)

4. Cytochrome oxidase bo3 (ubiquinol-8: 2.5 protons) (CYTBO3)
   2.5 H+ [cytosol] + 0.5 O2 [cytosol] + Ubiquinol-8 [cytosol] → H2O [cytosol] + Ubiquinone-8 [cytosol] + 2.5 H+ [extracellular space]
   Genes: WP_014234374.1 and WP_014234375.1 and WP_014234376.1 and WP_024372973.1

5. Cytochrome oxidase bo3 (ubiquinol-8: 4 protons) (periplasm) (CYTBO3_4pp)
   4 H+ [cytosol] + 0.5 O2 [cytosol] + Ubiquinol-8 [cytosol] → H2O [cytosol] + Ubiquinone-8 [cytosol] + 4 H+ [periplasm]
   Genes: WP_014234374.1 or (WP_014234375.1 and WP_024372973.1) or (WP_014234374.1 and WP_014234376.1 and WP_024372973.1) or (WP_014234375.1 and WP_014234376.1 and WP_024372973.1) or (WP_014234374.1 and WP_014234375.1 and WP_014234376.1 and WP_024372973.1)

6. Formate dehydrogenase (quinone-8) (periplasm) (FDH4pp)
   2 H+ [cytosol] + Ubiquinone-8 [cytosol] + Formate [periplasm] → Ubiquinol-8 [cytosol] + CO2 [periplasm] + H+ [periplasm]
   Genes: WP_014231816.1

7. Glycerol-3-phosphate dehydrogenase (ubiquinone-8) (G3PD5)
   Glycerol 3-phosphate + Ubiquinone-8 → Dihydroxyacetone phosphate + Ubiquinol-8  (cytosol)
   Genes: WP_020334320.1

8. Glucose dehydrogenase (ubiquinone-8 as acceptor) (periplasm) (GLCDpp)
   Ubiquinone-8 [cytosol] + D-Glucose [periplasm] + H2O [periplasm] → Ubiquinol-8 [cytosol] + D-Gluconate [periplasm] + H+ [periplasm]
   Genes: WP_020335282.1

9. D-lactate dehydrogenase (LDH_D2)
   D-Lactate + Ubiquinone-8 → Pyruvate + Ubiquinol-8  (cytosol)
   Genes: WP_020334824.1

10. L-Lactate dehydrogenase (ubiquinone) (L_LACD2), EC 1.1.2.3
   L-Lactate + Ubiquinone-8 → Pyruvate + Ubiquinol-8  (cytosol)
   Genes: WP_014234939.1

11. NADH dehydrogenase (ubiquinone-8 ) (NADH5)
   H+ + Nicotinamide adenine dinucleotide - reduced + Ubiquinone-8 → Nicotinamide adenine dinucleotide + Ubiquinol-8  (cytosol)
   Genes: WP_014231278.1 or WP_031779262.1

12. NADPH Quinone Reductase (Ubiquinone-8) (NADPHQR2)
   H+ + Nicotinamide adenine dinucleotide phosphate - reduced + Ubiquinone-8 → Nicotinamide adenine dinucleotide phosphate + Ubiquinol-8  (cytosol)
   Genes: WP_020333957.1 or WP_152490538.1

13. NAD transhydrogenase (NADTRHD), EC 1.6.1.3
   Nicotinamide adenine dinucleotide + Nicotinamide adenine dinucleotide phosphate - reduced → Nicotinamide adenine dinucleotide - reduced + Nicotinamide adenine dinucleotide phosphate  (cytosol)
   Genes: WP_014233300.1 or (WP_014234219.1 and WP_020334871.1)

14. Nitrite Reductase (NADH) (NTRIR2x), EC 1.7.1.4
   5 H+ + 3 Nicotinamide adenine dinucleotide - reduced + Nitrite → 2 H2O + 3 Nicotinamide adenine dinucleotide + Ammonium  (cytosol)
   Genes: WP_020333805.1 or WP_020334835.1 or WP_076633424.1 or (WP_014233998.1 and WP_014234175.1) or (WP_014234175.1 and WP_020334835.1)

15. Succinate dehyrdogenase (SUCD4)
   Flavin adenine dinucleotide reduced + Ubiquinone-8 → Flavin adenine dinucleotide oxidized + Ubiquinol-8  (cytosol)
   Genes: WP_014231146.1 and WP_014231148.1 and WP_014231149.1

16. NAD(P) transhydrogenase (THD2), EC 1.6.1.1
   Nicotinamide adenine dinucleotide - reduced [cytosol] + Nicotinamide adenine dinucleotide phosphate [cytosol] + 2 H+ [extracellular space] → 2 H+ [cytosol] + Nicotinamide adenine dinucleotide [cytosol] + Nicotinamide adenine dinucleotide phosphate - reduced [cytosol]
   Genes: WP_014234219.1 and WP_020334871.1

17. NAD(P) transhydrogenase (periplasm) (THD2pp), EC 1.6.1.1
   Nicotinamide adenine dinucleotide - reduced [cytosol] + Nicotinamide adenine dinucleotide phosphate [cytosol] + 2 H+ [periplasm] → 2 H+ [cytosol] + Nicotinamide adenine dinucleotide [cytosol] + Nicotinamide adenine dinucleotide phosphate - reduced [cytosol]
   Genes: WP_014234219.1 and WP_020334871.1

18. Thioredoxin reductase (NADPH) (TRDR), EC 1.8.1.9
   H+ + Nicotinamide adenine dinucleotide phosphate - reduced + Oxidized thioredoxin → Nicotinamide adenine dinucleotide phosphate + Reduced thioredoxin  (cytosol)
   Genes: WP_020333015.1 or WP_020334841.1 or WP_020335019.1 or WP_020336073.1 or WP_020336074.1 or WP_020336075.1 or (WP_014233348.1 and WP_020333015.1) or (WP_020333015.1 and WP_020334841.1)

19. CYO1b
   0.5 O2 + 2 Ferrocytochrome c C42H53FeN8O6S2 → H2O + 2 Ferricytochrome c  (cytosol)
   Genes: (WP_020333285.1 and WP_020333286.1 and WP_020333287.1) or (WP_014231840.1 and WP_020333285.1 and WP_020333286.1 and WP_020333287.1) or (WP_014234644.1 and WP_020335300.1 and WP_020335301.1 and WP_020335302.1)

20. CYO1 KT (CYO1_KT)
   2 H+ [cytosol] + Ubiquinol-8 [cytosol] + 2 Ferricytochrome c [cytosol] → Ubiquinone-8 [cytosol] + 2 H+ [periplasm] + 2 Ferrocytochrome c C42H53FeN8O6S2 [cytosol]
   Genes: WP_014230783.1 and WP_014230784.1 and WP_014230785.1

21. Cytochrome oxidase bd (menaquinol-8: 2 protons) (periplasm) (CYTBD2pp)
   2 H+ [cytosol] + Menaquinol 8 [cytosol] + 0.5 O2 [cytosol] → H2O [cytosol] + Menaquinone 8 [cytosol] + 2 H+ [periplasm]
   Genes: WP_020336271.1 or (WP_014231356.1 and WP_020332892.1)

22. Formate Dehydrogenase (menaquinone-8) (periplasm) (FDH5pp)
   2 H+ [cytosol] + Menaquinone 8 [cytosol] + Formate [periplasm] → Menaquinol 8 [cytosol] + CO2 [periplasm] + H+ [periplasm]
   Genes: WP_014231816.1

23. Dimethyl sulfoxide reductase (Menaquinol 8) (DMSOR1e)
   Menaquinol 8 [cytosol] + Dimethyl sulfoxide [extracellular space] → Menaquinone 8 [cytosol] + Dimethyl sulfide [extracellular space] + H2O [extracellular space]
   Genes: WP_020335107.1 and WP_024372614.1

24. L-Lactate dehydrogenase (menaquinone) (L_LACD3), EC 1.1.2.3
   L-Lactate + Menaquinone 8 → Menaquinol 8 + Pyruvate  (cytosol)
   Genes: WP_014234939.1

25. Dimethyl sulfoxide reductase (Menaquinol 8) (periplasm) (DMSOR1pp)
   Menaquinol 8 [cytosol] + Dimethyl sulfoxide [periplasm] → Menaquinone 8 [cytosol] + Dimethyl sulfide [periplasm] + H2O [periplasm]
   Genes: WP_020335107.1 or WP_024372614.1 or (WP_020335107.1 and WP_024372614.1)

26. NADH dehydrogenase (menaquinone-8 & 0 protons) (NADH10)
   H+ + Menaquinone 8 + Nicotinamide adenine dinucleotide - reduced → Menaquinol 8 + Nicotinamide adenine dinucleotide  (cytosol)
   Genes: WP_014231278.1 or WP_014232727.1 or WP_031779262.1

27. Tetrathionate Dehydrogenase menaquinone 8  periplasm (TETDHpp1)
   Menaquinol 8 [cytosol] + Tetrathionate [periplasm] → Menaquinone 8 [cytosol] + 2 H+ [periplasm] + 2 Thiosulfate [periplasm]

28. NADH dehydrogenase (menaquinone-8 & 2 protons) (NADH7), EC 1.6.5.3
   3 H+ [cytosol] + Menaquinone 8 [cytosol] + Nicotinamide adenine dinucleotide - reduced [cytosol] → Menaquinol 8 [cytosol] + Nicotinamide adenine dinucleotide [cytosol] + 2 H+ [extracellular space]
   Genes: WP_031779262.1

29. Trimethylamine N-oxide reductase (menaquinol 8) (TMAOR1e)
   Menaquinol 8 [cytosol] + H+ [extracellular space] + Trimethylamine N-oxide [extracellular space] → Menaquinone 8 [cytosol] + H2O [extracellular space] + Trimethylamine [extracellular space]
   Genes: (WP_020332960.1 and WP_020332961.1) or (WP_020335107.1 and WP_024372614.1)

30. NADPH Quinone Reductase (Menaquinone-8) (NADPHQR3)
   H+ + Menaquinone 8 + Nicotinamide adenine dinucleotide phosphate - reduced → Menaquinol 8 + Nicotinamide adenine dinucleotide phosphate  (cytosol)
   Genes: WP_014232727.1

31. Trimethylamine N-oxide reductase (menaquinol 8) (periplasm) (TMAOR1pp)
   Menaquinol 8 [cytosol] + H+ [periplasm] + Trimethylamine N-oxide [periplasm] → Menaquinone 8 [cytosol] + H2O [periplasm] + Trimethylamine [periplasm]
   Genes: WP_020335107.1 or WP_024372614.1 or (WP_020332960.1 and WP_020332961.1) or (WP_020335107.1 and WP_024372614.1)

32. Dimethyl sulfoxide reductase (Demethylmenaquinol 8) (DMSOR2e)
   2-Demethylmenaquinol 8 [cytosol] + Dimethyl sulfoxide [extracellular space] → 2-Demethylmenaquinone 8 [cytosol] + Dimethyl sulfide [extracellular space] + H2O [extracellular space]
   Genes: WP_020335107.1 and WP_024372614.1

33. NADH dehydrogenase (demethylmenaquinone-8 & 2.8 protons) (NADH8), EC 1.6.5.3
   2-Demethylmenaquinone 8 [cytosol] + 3.8 H+ [cytosol] + Nicotinamide adenine dinucleotide - reduced [cytosol] → 2-Demethylmenaquinol 8 [cytosol] + Nicotinamide adenine dinucleotide [cytosol] + 2.8 H+ [extracellular space]
   Genes: WP_031779262.1

34. Dimethyl sulfoxide reductase (Demethylmenaquinol 8) (periplasm) (DMSOR2pp)
   2-Demethylmenaquinol 8 [cytosol] + Dimethyl sulfoxide [periplasm] → 2-Demethylmenaquinone 8 [cytosol] + Dimethyl sulfide [periplasm] + H2O [periplasm]
   Genes: WP_020335107.1 or WP_024372614.1 or (WP_020335107.1 and WP_024372614.1)

35. NADH dehydrogenase (demethylmenaquinone-8 & 0 protons) (NADH9)
   2-Demethylmenaquinone 8 + H+ + Nicotinamide adenine dinucleotide - reduced → 2-Demethylmenaquinol 8 + Nicotinamide adenine dinucleotide  (cytosol)
   Genes: WP_014231278.1 or WP_031779262.1

36. Trimethylamine N-oxide reductase (demethylmenaquinol 8) (TMAOR2e)
   2-Demethylmenaquinol 8 [cytosol] + H+ [extracellular space] + Trimethylamine N-oxide [extracellular space] → 2-Demethylmenaquinone 8 [cytosol] + H2O [extracellular space] + Trimethylamine [extracellular space]
   Genes: (WP_020332960.1 and WP_020332961.1) or (WP_020335107.1 and WP_024372614.1)

37. Trimethylamine N-oxide reductase (demethylmenaquinol 8) (periplasm) (TMAOR2pp)
   2-Demethylmenaquinol 8 [cytosol] + H+ [periplasm] + Trimethylamine N-oxide [periplasm] → 2-Demethylmenaquinone 8 [cytosol] + H2O [periplasm] + Trimethylamine [periplasm]
   Genes: WP_020335107.1 or WP_024372614.1 or (WP_020332960.1 and WP_020332961.1) or (WP_020335107.1 and WP_024372614.1)

38. Fumarate reductase (FRD7)
   Fumarate + Ubiquinol-8 → Ubiquinone-8 + Succinate  (cytosol)
   Genes: WP_014233228.1 and WP_014233229.1 and WP_020336198.1 and WP_020336199.1

39. Succinate dehydrogenase (irreversible) (SUCDi)
   Ubiquinone-8 + Succinate → Fumarate + Ubiquinol-8  (cytosol)
   Genes: (WP_014231148.1 and WP_014231149.1) or (WP_014231146.1 and WP_014231148.1 and WP_014231149.1) or (WP_014231147.1 and WP_014231148.1 and WP_014231149.1) or (WP_014231146.1 and WP_014231147.1 and WP_014231148.1 and WP_014231149.1)

Genes: WP_020335243.1, WP_002540812.1, WP_014233412.1, WP_014233414.1, WP_014233411.1, WP_014233413.1, WP_014233417.1, WP_020333565.1, WP_014233416.1, WP_014233418.1, WP_020333285.1, WP_020333286.1, WP_020333287.1, WP_014231840.1, WP_014234644.1, WP_020335300.1, WP_020335301.1, WP_020335302.1, WP_014230783.1, WP_014230784.1, WP_014230785.1, WP_014231356.1, WP_020332892.1, WP_020336271.1, WP_014234374.1, WP_014234375.1, WP_014234376.1, WP_024372973.1, WP_020335107.1, WP_024372614.1, WP_014231816.1, WP_014233228.1, WP_014233229.1, WP_020336198.1, WP_020336199.1, WP_020334320.1, WP_020335282.1, WP_020334824.1, WP_014234939.1, WP_014231278.1, WP_014232727.1, WP_031779262.1, WP_020333957.1, WP_152490538.1, WP_014233300.1, WP_014234219.1, WP_020334871.1, WP_020333805.1, WP_020334835.1, WP_076633424.1, WP_014233998.1, WP_014234175.1, WP_014231146.1, WP_014231148.1, WP_014231149.1, WP_014231147.1, WP_020332960.1, WP_020332961.1, WP_020333015.1, WP_020334841.1, WP_020335019.1, WP_020336073.1, WP_020336074.1, WP_020336075.1, WP_014233348.1